One subsystem of EMBL GEMs Flavobacterium subsaxonicum WB 4 1 42 DSM 21790, a genome-scale metabolic model of Flavobacterium subsaxonicum WB 4 1 42 DSM 21790: 9 reactions and 6 genes.
The model file names no subsystems; reactions are grouped by the subsystem or pathway that their identifiers have in BiGG, VMH, KEGG or MetaCyc, so a group may be only a fragment of its pathway.

1. Murein D,D-carboxypeptidase (murein5p3p) (periplasm), EC 3.4.16.4
   H2O + Two linked disacharide pentapeptide and tripeptide murein units (uncrosslinked, middle of chain) => D-Alanine + Two linked disacharide tetrapeptide and tripeptide murein units (uncrosslinked, middle of chain)  (periplasm)

2. Murein polymerizing transglycosylase
   2 Undecaprenyl-diphospho-N-acetylmuramoyl-(N-acetylglucosamine)-L-ala-D-glu-meso-2,6-diaminopimeloyl-D-ala-D-ala [cytosol] => 2 H+ [cytosol] + 2 Undecaprenyl diphosphate [cytosol] + Two linked disacharide pentapeptide murein units (uncrosslinked, middle of chain) [periplasm]
   Genes: WP_026991331.1 or WP_026992730.1 or WP_026993339.1 or WP_051200069.1

3. Murein crosslinking transpeptidase 1A:(A2pm->D-ala) (periplasm)
   Two linked disacharide pentapeptide murein units (uncrosslinked, middle of chain) => D-Alanine + Two disacharide linked murein units, pentapeptide crosslinked tetrapeptide (A2pm->D-ala) (middle of chain)  (periplasm)
   Genes: WP_026990586.1 or WP_026993339.1

4. Murein D,D-carboxypeptidase (murein5px4p) (periplasm), EC 3.4.16.4
   H2O + Two disacharide linked murein units, pentapeptide crosslinked tetrapeptide (A2pm->D-ala) (middle of chain) => D-Alanine + Two disacharide linked murein units, tetrapeptide corsslinked tetrapeptide (A2pm->D-ala) (middle of chain)  (periplasm)

5. Murein crosslinking transpeptidase 1B:(A2pm->A2pm) (periplasm)
   Two linked disacharide pentapeptide murein units (uncrosslinked, middle of chain) => D-Alanyl-D-alanine + Two disacharide linked murein units, pentapeptide corsslinked tripeptide (A2pm->A2pm) (middle of chain)  (periplasm)
   Genes: WP_026990586.1 or WP_026993339.1

6. Murein L,D-carboxypeptidase (murein5px3p) (periplasm), EC 3.4.17.13
   H2O + Two disacharide linked murein units, pentapeptide corsslinked tripeptide (A2pm->A2pm) (middle of chain) => D-Alanyl-D-alanine + Two disacharide linked murein units, tripeptide crosslinked tripeptide (A2pm->A2pm) (middle of chain)  (periplasm)

7. Murein polymerizing transglycosylase 2 (three linked units)
   Undecaprenyl-diphospho-N-acetylmuramoyl-(N-acetylglucosamine)-L-ala-D-glu-meso-2,6-diaminopimeloyl-D-ala-D-ala [cytosol] + Two linked disacharide pentapeptide murein units (uncrosslinked, middle of chain) [periplasm] => H+ [cytosol] + Undecaprenyl diphosphate [cytosol] + Three linked disacharide pentapeptide murein units (uncrosslinked, middle of chain) [periplasm]
   Genes: WP_026992608.1 or WP_026993339.1 or WP_051200069.1

8. Murein crosslinking transpeptidase 1A:(A2pm->D-ala) (periplasm)
   Three linked disacharide pentapeptide murein units (uncrosslinked, middle of chain) => 2 D-Alanine + Three disacharide linked murein units (pentapeptide crosslinked tetrapeptide (A2pm->D-ala) tetrapeptide corsslinked tetrapeptide (A2pm->D-ala)) (middle of chain)  (periplasm)
   Genes: WP_026990586.1 or WP_026993339.1

9. Murein D,D-carboxypeptidase (murein5px4px4p) (periplasm), EC 3.4.16.4
   H2O + Three disacharide linked murein units (pentapeptide crosslinked tetrapeptide (A2pm->D-ala) tetrapeptide corsslinked tetrapeptide (A2pm->D-ala)) (middle of chain) => D-Alanine + Three disacharide linked murein units (tetrapeptide crosslinked tetrapeptide (A2pm->D-ala) & tetrapeptide corsslinked tetrapeptide (A2pm->D-ala)) (middle of chain)  (periplasm)

Genes: WP_026990586.1, WP_026993339.1, WP_026991331.1, WP_026992730.1, WP_051200069.1, WP_026992608.1

Subsystem: Murein Biosynthesis